L-threonine biosynthesis in Tropicimonas sediminicola

Class: Amino-acid biosynthesis. Proteins placed by automatic annotation (unreviewed entries).

Sub-pathway: L-threonine from L-aspartate
Step 1 of 5: aspartate kinase (EC 2.7.2.4). Genes: SAMN05421757_107233 (A0A239KPB6)
  L-aspartate + ATP = 4-phospho-L-aspartate + ADP [RHEA:23776]
Step 2 of 5: aspartate-semialdehyde dehydrogenase (EC 1.2.1.11). Genes: asd (SAMN05421757_108253, A0A239L472)
  L-aspartate 4-semialdehyde + phosphate + NADP(+) = 4-phospho-L-aspartate + NADPH + H(+) [RHEA:24284]
Step 5 of 5: threonine synthase (EC 4.2.3.1). Genes: SAMN05421757_107133 (A0A239KHH9)
  O-phospho-L-homoserine + H2O = L-threonine + phosphate [RHEA:10840]

Not placed at a step:
Other members. Genes: SAMN05421757_102327 (A0A239EUQ4)
